UDP-N-acetyl-alpha-D-glucosamine biosynthesis in Paenibacillus xylanivorans

Class: Nucleotide-sugar biosynthesis. Proteins placed by automatic annotation (unreviewed entries).

Sub-pathway: UDP-N-acetyl-alpha-D-glucosamine from N-acetyl-alpha-D-glucosamine 1-phosphate
Step 1 of 1: UDP-N-acetylglucosamine diphosphorylase (EC 2.7.7.23); glucosamine-1-phosphate N-acetyltransferase (EC 2.3.1.157). Genes: glmU (AMS66_00225, A0A0M9BUK3)
  N-acetyl-alpha-D-glucosamine 1-phosphate + UTP + H(+) = UDP-N-acetyl-alpha-D-glucosamine + diphosphate [RHEA:13509]
  alpha-D-glucosamine 1-phosphate + acetyl-CoA = N-acetyl-alpha-D-glucosamine 1-phosphate + CoA + H(+) [RHEA:13725]
